# External stimuli response > pathogen > pattern-triggered immunity (PTI) network > fungal elicitor response > chitin receptor protein kinase (CEBiP)

Organism: Magnolia biondii
Source: MapMan bin assignment (PLAZA 5.0)

Genes assigned to this bin (1):
- MBI05_g05137_MAGBIO

Identifier: 26.9.1.2.2
Parent bin: External stimuli response > pathogen > pattern-triggered immunity (PTI) network > fungal elicitor response
